A KEGG organism pathway
Organism: Flavobacterium commune (Prokaryotes > Bacteria > Bacteroidota > Flavobacterium)
The steps and any description are KEGG's general ones. This genome's genes are matched to them by orthology.

Reaction sequence 1:
1) D-Fructose 6-phosphate <=> D-Mannose 6-phosphate. D-Mannose 6-phosphate <=> D-Fructose 6-phosphate (R00772, EC 5.3.1.8). Catalysed by mannose-6-phosphate isomerase: BIW12_00100, BIW12_02960.
2) D-Mannose 6-phosphate <=> D-Mannose 1-phosphate (R01818, EC 5.4.2.8). Catalysed by phosphomannomutase: BIW12_13735, BIW12_15890.
3) D-Mannose 1-phosphate <=> GDP-mannose. GTP + D-Mannose 1-phosphate <=> Diphosphate + GDP-mannose (R00885, EC 2.7.7.13). Catalysed by mannose-1-phosphate guanylyltransferase: BIW12_03390.

Reaction sequence 2:
1) alpha-D-Galactose => alpha-D-Galactose 1-phosphate. ATP + alpha-D-Galactose <=> ADP + alpha-D-Galactose 1-phosphate (R01092, EC 2.7.1.6). Catalysed by galactokinase: BIW12_05325, BIW12_15870.
2) alpha-D-Galactose 1-phosphate <=> UDP-alpha-D-galactose. UDP-glucose + alpha-D-Galactose 1-phosphate <=> D-Glucose 1-phosphate + UDP-alpha-D-galactose (R00955, EC 2.7.7.12). Catalysed by UDPglucose--hexose-1-phosphate uridylyltransferase: BIW12_05320.

Reaction sequence 3 (genes listed for only part of it):
1) D-Fructose 6-phosphate => D-Glucosamine 6-phosphate. L-Glutamine + D-Fructose 6-phosphate <=> L-Glutamate + D-Glucosamine 6-phosphate (R00768, EC 2.6.1.16). Catalysed by glutamine---fructose-6-phosphate transaminase (isomerizing): BIW12_05495.
2) D-Glucosamine 6-phosphate <=> alpha-D-Glucosamine 1-phosphate. Reaction R02060. No gene is listed for this step.
3) alpha-D-Glucosamine 1-phosphate => N-Acetyl-alpha-D-glucosamine 1-phosphate. Reaction R05332. No gene is listed for this step.
4) N-Acetyl-alpha-D-glucosamine 1-phosphate => UDP-N-acetyl-alpha-D-glucosamine. Reaction R00416. No gene is listed for this step.
5) UDP-N-acetyl-alpha-D-glucosamine => UDP-N-acetyl-3-(1-carboxyvinyl)-D-glucosamine. Phosphoenolpyruvate + UDP-N-acetyl-alpha-D-glucosamine <=> UDP-N-acetyl-3-(1-carboxyvinyl)-D-glucosamine + Orthophosphate (R00660, EC 2.5.1.7). Catalysed by UDP-N-acetylglucosamine 1-carboxyvinyltransferase: BIW12_01665.
6) UDP-N-acetyl-3-(1-carboxyvinyl)-D-glucosamine => UDP-N-acetylmuramate. UDP-N-acetylmuramate + NAD+ <=> UDP-N-acetyl-3-(1-carboxyvinyl)-D-glucosamine + NADH + H+ (R03191, EC 1.3.1.98). Catalysed by UDP-N-acetylmuramate dehydrogenase: BIW12_11760. Alternatively: UDP-N-acetylmuramate + NADP+ <=> UDP-N-acetyl-3-(1-carboxyvinyl)-D-glucosamine + NADPH + H+ (R03192, EC 1.3.1.98). Catalysed by UDP-N-acetylmuramate dehydrogenase: BIW12_11760.

Further reactions:
* 1,6-Anhydro-N-acetyl-beta-muramate => N-Acetylmuramic acid 6-phosphate. ATP + 1,6-Anhydro-N-acetyl-beta-muramate + H2O <=> ADP + N-Acetylmuramic acid 6-phosphate (R12755, EC 2.7.1.170). Catalysed by anhydro-N-acetylmuramic acid kinase: BIW12_03800.
* alpha-D-Glucose 6-phosphate <=> D-Glucose 1-phosphate. D-Glucose 1-phosphate <=> alpha-D-Glucose 6-phosphate (R00959, EC 5.4.2.2). Catalysed by phosphoglucomutase: BIW12_01540.
* UDP-glucose => UDP-glucuronate. UDP-glucose + H2O + 2 NAD+ <=> UDP-glucuronate + 2 NADH + 2 H+ (R00286, EC 1.1.1.22). Catalysed by UDPglucose 6-dehydrogenase: BIW12_03405.
* UDP-glucose <=> UDP-alpha-D-galactose (R00291, EC 5.1.3.2). Catalysed by UDP-glucose 4-epimerase: BIW12_05315.
* D-Glucosamine 6-phosphate => D-Fructose 6-phosphate. D-Glucosamine 6-phosphate + H2O <=> D-Fructose 6-phosphate + Ammonia (R00765, EC 3.5.99.6). Catalysed by glucosamine-6-phosphate deaminase: BIW12_10025, BIW12_12875, BIW12_15850.
* UDP-N-acetyl-alpha-D-glucosamine <=> UDP-N-acetyl-D-galactosamine (R00418, EC 5.1.3.7). Catalysed by UDP-N-acetylglucosamine/UDP-N-acetyl-alpha-D-glucosaminouronate 4-epimerase: BIW12_03410.
* Chitin => N-Acetyl-D-glucosamine. Chitin + H2O <=> N-Acetyl-D-glucosamine + Chitin (R01206, EC 3.2.1.14). Catalysed by chitinase: BIW12_12910.
* Chitin => Chitobiose. Chitin + H2O <=> Chitobiose + Chitin (R02334, EC 3.2.1.14). Catalysed by chitinase: BIW12_12910.
* Chitobiose => N-Acetyl-D-glucosamine. Chitobiose + H2O <=> 2 N-Acetyl-D-glucosamine (R00022, EC 3.2.1.52). Catalysed by beta-N-acetylhexosaminidase: BIW12_15775; hexosaminidase: BIW12_12925.
* N-Acetylmuramic acid 6-phosphate <=> N-Acetyl-D-glucosamine 6-phosphate. (R)-Lactate + N-Acetyl-D-glucosamine 6-phosphate <=> N-Acetylmuramic acid 6-phosphate + H2O (R08555, EC 4.2.1.126). Catalysed by N-acetylmuramic acid 6-phosphate etherase: BIW12_15435.
* alpha-D-Glucose 6-phosphate <=> beta-D-Fructose 6-phosphate (R02740, EC 5.3.1.9). Catalysed by glucose-6-phosphate isomerase: BIW12_07370.
* alpha-D-Glucose 6-phosphate <=> D-Fructose 6-phosphate (R13199, EC 5.3.1.9). Catalysed by glucose-6-phosphate isomerase: BIW12_07370.
* D-Glucose 1-phosphate <=> ADP-glucose. ATP + D-Glucose 1-phosphate <=> Diphosphate + ADP-glucose (R00948, EC 2.7.7.27). Catalysed by glucose-1-phosphate adenylyltransferase: BIW12_13620.
* D-Glucose 1-phosphate => dTDP-glucose. dTTP + D-Glucose 1-phosphate <=> Diphosphate + dTDP-glucose (R02328, EC 2.7.7.24). Catalysed by glucose-1-phosphate thymidylyltransferase: BIW12_03240, BIW12_06345, BIW12_15865.
* 1,4-beta-D-Xylan => D-Xylose. D-Xylose + 1,4-beta-D-Xylan <=> 1,4-beta-D-Xylan + H2O (R01433, EC 3.2.1.37). Catalysed by xylan 1,4-beta-xylosidase: BIW12_10390, BIW12_12625.
* Arabinan => L-Arabinose. Arabinan + H2O <=> Arabinan + L-Arabinose (R01762, EC 3.2.1.55). Catalysed by alpha-L-arabinofuranosidase: BIW12_00210, BIW12_00230; arabinoxylan arabinofuranohydrolase: BIW12_10375, BIW12_10385.
* D-Fructose => D-Fructose 6-phosphate. ATP + D-Fructose <=> ADP + D-Fructose 6-phosphate (R00760, EC 2.7.1.4). Catalysed by fructokinase: BIW12_05010, BIW12_09785, BIW12_14655.

This pathway is Amino sugar and nucleotide sugar metabolism - Flavobacterium commune.
KEGG pathway fcm00520
Class: Metabolism > Glycan biosynthesis and metabolism

Modules complete in this genome:
* UDP-Gal biosynthesis, Gal => UDP-Gal (M00554)
* GDP-Man biosynthesis, Fru-6P => GDP-Man (M01000)
